Methionine biosynthesis in Marinitoga piezophila KA3

Genome GCF_000255135.1 (Thermotogota); 3 of 10 orthologous groups present.

- MetH1, Methionine synthase I (cobalamin-dependent), methyltransferase domain (COG0646; EC 2.1.1.13): MARPI_RS07715 (WP_014297030.1, 782 aa)
- MetH2, Methionine synthase I, cobalamin-binding domain (COG1410; EC 2.1.1.13): MARPI_RS07715 (WP_014297030.1, 782 aa)
- MetK, S-adenosylmethionine synthetase (COG0192; EC 2.5.1.6): MARPI_RS05380 (WP_014296578.1, 398 aa)
Not found in this genome: ThrA (COG0460), MetA (COG1897), MetC (COG0626), MET2 (COG2021), MET17 (COG2873), MetE (COG0620), MetK2 (COG1812)
